Pathway: O-Antigen repeat unit biosynthesis - Edwardsiella anguillarum
KEGG pathway ete00542
Organism: Edwardsiella anguillarum (Prokaryotes > Bacteria > Enterobacteria > Edwardsiella)
The steps and any description are KEGG's general ones. This genome's genes are matched to them by orthology.
Class: Metabolism > Glycan biosynthesis and metabolism

O-antigen is a repetitive glycan polymer synthesized as the most variable part in the lipopolysaccharide (LPS) biosynthesis (map00541). Structural diversity of O-antigen repeat units results from genetic diversity as summarized here for completely sequenced Escherichia coli genomes, many of which are for pathogenic strains.

[Genes]
  ETEE_1862: Undecaprenyl-phosphate N-acetylglucosaminyl 1-phosphate transferase [K02851; EC 2.7.8.33, 2.7.8.35]
